DUMP biosynthesis in Stenotrophomonas tumulicola

Class: Pyrimidine metabolism. Proteins placed by automatic annotation (unreviewed entries).

Sub-pathway: dUMP from dCTP (dUTP route)
Step 1 of 2: dCTP deaminase (EC 3.5.4.13). Genes: dcd (H4O11_01065, A0A7W3FIX9)
  dCTP + H2O + H(+) = dUTP + NH4(+) [RHEA:22680]
Step 2 of 2: dUTP diphosphatase (EC 3.6.1.23). Genes: dut (H4O11_17155, A0A7W3FPU6)
  dUTP + H2O = dUMP + diphosphate + H(+) [RHEA:10248]
